A KEGG organism pathway
Organism: Corynebacterium ihumii (Prokaryotes > Bacteria > Actinomycetota > Corynebacterium)
Derived from the reference map by orthology, which does not show that the pathway is active here.

Reaction sequence 1 (genes listed for only part of it)
Step 1: L-Aspartate => 4-Phospho-L-aspartate. ATP + L-Aspartate <=> ADP + 4-Phospho-L-aspartate (R00480, EC 2.7.2.4). Catalysed by aspartate kinase: lysC (CIHUM_00645).
Step 2: 4-Phospho-L-aspartate => L-Aspartate 4-semialdehyde. L-Aspartate 4-semialdehyde + Orthophosphate + NADP+ <=> 4-Phospho-L-aspartate + NADPH + H+ (R02291, EC 1.2.1.11). Catalysed by aspartate-semialdehyde dehydrogenase: asd (CIHUM_00650).
Step 3: L-Aspartate 4-semialdehyde <=> L-Homoserine. L-Homoserine + NAD+ <=> L-Aspartate 4-semialdehyde + NADH + H+ (R01773, EC 1.1.1.3). Catalysed by homoserine dehydrogenase: hom (CIHUM_04645). Alternatively: L-Homoserine + NADP+ <=> L-Aspartate 4-semialdehyde + NADPH + H+ (R01775, EC 1.1.1.3). Catalysed by homoserine dehydrogenase: hom.
Step 4: L-Homoserine <=> O-Succinyl-L-homoserine. Succinyl-CoA + L-Homoserine <=> CoA + O-Succinyl-L-homoserine (R01777, EC 2.3.1.46). Catalysed by homoserine O-acetyltransferase/O-succinyltransferase: metX (CIHUM_02385).
Step 5: O-Succinyl-L-homoserine => L-Cystathionine. O-Succinyl-L-homoserine + L-Cysteine <=> L-Cystathionine + Succinate (R03260, EC 2.5.1.48). Catalysed by cystathionine gamma-synthase: metB (CIHUM_08720).
Step 6: From the product of step 3: L-Homoserine => O-Phospho-L-homoserine. ATP + L-Homoserine <=> ADP + O-Phospho-L-homoserine (R01771, EC 2.7.1.39). Catalysed by homoserine kinase: thrB (CIHUM_04650).
Step 7: O-Phospho-L-homoserine => L-Cystathionine. Reaction R13363. No gene is listed for this step.
Step 8: L-Cystathionine => L-Homocysteine. L-Cystathionine + H2O <=> L-Homocysteine + Ammonia + Pyruvate (R01286, EC 4.4.1.13). Catalysed by cysteine-S-conjugate beta-lyase: patB (CIHUM_08300).
Step 9: L-Homocysteine => L-Methionine. 5-Methyltetrahydropteroyltri-L-glutamate + L-Homocysteine <=> Tetrahydropteroyltri-L-glutamate + L-Methionine (R04405, EC 2.1.1.14). Catalysed by 5-methyltetrahydropteroyltriglutamate--homocysteine methyltransferase: metE (CIHUM_00135).

Reaction sequence 2
Step 1: L-Serine <=> O-Acetyl-L-serine. L-Serine + Acetyl-CoA <=> O-Acetyl-L-serine + CoA (R00586, EC 2.3.1.30). Catalysed by serine O-acetyltransferase: cysE (CIHUM_09050).
Step 2: O-Acetyl-L-serine + Hydrogen sulfide => L-Cysteine. O-Acetyl-L-serine + Hydrogen sulfide <=> L-Cysteine + Acetate (R00897, EC 2.5.1.47). Catalysed by cysteine synthase: cysK1 (CIHUM_09045).

Reaction sequence 3 (genes listed for only part of it)
Step 1: L-Methionine => S-Adenosyl-L-methionine. Orthophosphate + Diphosphate + S-Adenosyl-L-methionine <=> ATP + L-Methionine + H2O (R00177, EC 2.5.1.6). Catalysed by S-adenosylmethionine synthetase: metK (CIHUM_06120).
Step 2: S-Adenosyl-L-methionine => S-Adenosyl-L-homocysteine. Reaction R10404. No gene is listed for this step.
Step 3: S-Adenosyl-L-homocysteine => S-Ribosyl-L-homocysteine. S-Adenosyl-L-homocysteine + H2O <=> S-Ribosyl-L-homocysteine + Adenine (R00194, EC 3.2.2.9). Catalysed by adenosylhomocysteine nucleosidase: mtnN (CIHUM_09855).
Step 4: S-Ribosyl-L-homocysteine => L-Homocysteine. S-Ribosyl-L-homocysteine <=> (S)-4,5-Dihydroxypentane-2,3-dione + L-Homocysteine (R01291, EC 4.4.1.21). Catalysed by S-ribosylhomocysteine lyase: luxS (CIHUM_03975).
Step 5: L-Homocysteine => L-Cystathionine. Reaction R10305. No gene is listed for this step.
Step 6: L-Cystathionine <=> L-Cysteine. Reaction R01001. No gene is listed for this step.

Further reactions
- 5'-Methylthioadenosine => 5-Methylthio-D-ribose. 5'-Methylthioadenosine + H2O <=> Adenine + 5-Methylthio-D-ribose (R01401, EC 3.2.2.9). Catalysed by adenosylhomocysteine nucleosidase: mtnN.
- 5'-Methylthioadenosine => S-Methyl-5-thio-D-ribose 1-phosphate. 5'-Methylthioadenosine + Orthophosphate <=> Adenine + S-Methyl-5-thio-D-ribose 1-phosphate (R01402, EC 2.4.2.28). Catalysed by purine-nucleoside/S-methyl-5'-thioadenosine phosphorylase / adenosine deaminase: yfiH (CIHUM_07410).
- Methanethiol => L-Methionine. O-Acetyl-L-homoserine + Methanethiol <=> L-Methionine + Acetate (R00651, EC 2.5.1.49). Catalysed by O-acetylhomoserine (thiol)-lyase: metZ (CIHUM_02390).
- L-Homoserine => O-Acetyl-L-homoserine. Acetyl-CoA + L-Homoserine <=> CoA + O-Acetyl-L-homoserine (R01776, EC 2.3.1.31). Catalysed by homoserine O-acetyltransferase/O-succinyltransferase: metX.
- O-Acetyl-L-homoserine => L-Homocysteine. O-Acetyl-L-homoserine + Hydrogen sulfide <=> L-Homocysteine + Acetate (R01287, EC 2.5.1.49). Catalysed by O-acetylhomoserine (thiol)-lyase: metZ.
- O-Acetyl-L-homoserine => L-Homocysteine. O-Acetyl-L-homoserine + Thiosulfate + Thioredoxin + H+ <=> L-Homocysteine + Sulfite + Thioredoxin disulfide + Acetate (R02026). Catalysed by cystathionine gamma-synthase: metB; O-acetylhomoserine (thiol)-lyase: metZ.
- O-Acetyl-L-homoserine => L-Cystathionine. O-Acetyl-L-homoserine + L-Cysteine <=> L-Cystathionine + Acetate (R03217, EC 2.5.1.48). Catalysed by cystathionine gamma-synthase: metB.
- O-Succinyl-L-homoserine => 2-Oxobutanoate. O-Succinyl-L-homoserine + H2O <=> 2-Oxobutanoate + Succinate + Ammonia (R00999, EC 2.5.1.48). Catalysed by cystathionine gamma-synthase: metB.
- 2-Oxobutanoate <=> (S)-2-Aminobutanoate. (S)-2-Aminobutanoate + 2-Oxoglutarate <=> 2-Oxobutanoate + L-Glutamate (R10991, EC 2.6.1.42). Catalysed by branched-chain amino acid aminotransferase: ilvE (CIHUM_07610).
- O-Succinyl-L-homoserine => L-Homocysteine. O-Succinyl-L-homoserine + Hydrogen sulfide <=> L-Homocysteine + Succinate (R01288, EC 2.5.1.48). Catalysed by cystathionine gamma-synthase: metB.
- L-Cysteine <=> Pyruvate. L-Cysteine + H2O <=> Hydrogen sulfide + Pyruvate + Ammonia (R00782, EC 4.4.1.13). Catalysed by cysteine-S-conjugate beta-lyase: patB.
- Mercaptopyruvate => 3-Mercaptolactate. 3-Mercaptolactate + NAD+ <=> Mercaptopyruvate + NADH + H+ (R03104, EC 1.1.1.27). Catalysed by L-lactate dehydrogenase: ldhA (CIHUM_04530).
- Mercaptopyruvate => Pyruvate. Mercaptopyruvate + Thioredoxin <=> Hydrogen sulfide + Pyruvate + Thioredoxin disulfide (R03105, EC 2.8.1.2). Catalysed by thiosulfate/3-mercaptopyruvate sulfurtransferase: sseA1 (CIHUM_02570), sseA2 (CIHUM_09750).
- L-Cystine => Thiocysteine. L-Cystine + H2O <=> Pyruvate + Ammonia + Thiocysteine (R02408, EC 4.4.1.13). Catalysed by cysteine-S-conjugate beta-lyase: patB.
- L-Serine => Dehydroalanine. L-Serine <=> Dehydroalanine + H2O (R00590, EC 4.3.1.17). Catalysed by L-serine dehydratase: sdaB (CIHUM_06280).
- O-Phospho-L-serine => L-Cysteine. O-Phospho-L-serine + Hydrogen sulfide <=> L-Cysteine + Orthophosphate (R07274, EC 2.5.1.47). Catalysed by cysteine synthase: cysK1.
- (2R)-3-Sulfolactate <=> 3-Sulfopyruvate. (2R)-3-Sulfolactate + NAD+ <=> 3-Sulfopyruvate + NADH + H+ (R07136, EC 1.1.1.37). Catalysed by malate dehydrogenase: mdh (CIHUM_08585).

Name of this pathway: Cysteine and methionine metabolism - Corynebacterium ihumii
KEGG pathway cihu00270
Class: Metabolism > Amino acid metabolism

Cysteine and methionine are sulfur-containing amino acids. Cysteine is synthesized from serine through different pathways in different organism groups. In bacteria and plants, cysteine is converted from serine (via acetylserine) by transfer of hydrogen sulfide. In animals, methionine-derived homocysteine is used as sulfur source and its condensation product with serine (cystathionine) is converted to cysteine. Cysteine is metabolized to pyruvate in multiple routes. Methionine is an essential amino acid, which animals cannot synthesize. In bacteria and plants, methionine is synthesized from aspartate. S-Adenosylmethionine (SAM), synthesized from methionine and ATP, is a methyl group donor in many important transfer reactions including DNA methylation for regulation of gene expression. SAM may also be used to regenerate methionine in the methionine salvage pathway.

Modules complete in this genome
- Cysteine biosynthesis, serine => cysteine (M00021)
- Methionine biosynthesis, aspartate => homoserine => methionine (M00017)
